Pyrimidine metabolism in Mariniplasma anaerobium
Subsystem of Mariniplasma_anaerobium (FreilichLab/Supplementary_methanogenesis), a genome-scale metabolic model of Mariniplasma anaerobium. It holds 41 reactions and 26 genes.
The model file names no subsystems; reactions are grouped by the subsystem or pathway that their identifiers have in BiGG, VMH, KEGG or MetaCyc, so a group may be only a fragment of its pathway.

1. 2'-Deoxycytidine 5'-monophosphate phosphohydrolase (rxn01218_c0), EC 3.1.3.-, 3.1.3.5
   H2O + dCMP => Deoxycytidine + Phosphate + H+  (cytosol_0)
   Genes: fig_6666666_941704_peg_1352

2. Deoxycytidine aminohydrolase (rxn01800_c0), EC 3.5.4.14, 3.5.4.5
   H2O + Deoxycytidine + H+ => Deoxyuridine + NH3  (cytosol_0)
   Genes: fig_6666666_941704_peg_433 or fig_6666666_941704_peg_187

3. deoxyuridine:orthophosphate 2-deoxy-D-ribosyltransferase (rxn01799_c0), EC 2.4.2.1, 2.4.2.23, 2.4.2.3
   Deoxyuridine + Phosphate + H+ <=> Uracil + deoxyribose-1-phosphate  (cytosol_0)
   Genes: fig_6666666_941704_peg_1542 or fig_6666666_941704_peg_833 or fig_6666666_941704_peg_843

4. uracil hydro lyase adding D ribose 5 phosphatepseudouridine 5 phosphate forming (rxn00776_c0), EC 3.2.-.-, 4.2.1.70
   ribose-5-phosphate + Uracil => H2O + Pseudouridine 5'-phosphate  (cytosol_0)
   Genes: fig_6666666_941704_peg_782

5. UMP diphosphate phospho alpha D ribosyltransferase (rxn00711_c0), EC 2.4.2.9
   Uracil + PRPP => UMP + PPi  (cytosol_0)
   Genes: fig_6666666_941704_peg_279 and fig_6666666_941704_peg_332

6. ITP:uridine 5'-phosphotransferase (rxn00715_c0), EC 2.7.1.48
   ITP + Uridine <=> IDP + UMP  (cytosol_0)
   Genes: fig_6666666_941704_peg_1409

7. ITP:cytidine 5'-phosphotransferase (rxn00707_c0), EC 2.7.1.48
   ITP + Cytidine <=> CMP + IDP  (cytosol_0)
   Genes: fig_6666666_941704_peg_564

8. ATP UMP phosphotransferase (rxn00119_c0), EC 2.7.4.14, 2.7.4.22, 2.7.4.4
   UMP + ATP <=> UDP + ADP  (cytosol_0)
   Genes: fig_6666666_941704_peg_1207 or fig_6666666_941704_peg_1417 or fig_6666666_941704_peg_243 or fig_6666666_941704_peg_1252

9. GTP:uridine 5'-phosphotransferase (rxn00713_c0), EC 2.7.1.48
   GTP + Uridine <=> UMP + GDP  (cytosol_0)
   Genes: fig_6666666_941704_peg_1409

10. Uridine 5'-monophosphate phosphohydrolase (rxn00708_c0), EC 3.1.3.5
   H2O + UMP => Phosphate + H+ + Uridine  (cytosol_0)
   Genes: fig_6666666_941704_peg_1352

11. ATP:uridine 5'-phosphotransferase (rxn00709_c0), EC 2.7.1.48
   ATP + Uridine <=> UMP + ADP  (cytosol_0)
   Genes: fig_6666666_941704_peg_1409

12. Uridine phosphate alpha D ribosyltransferase (rxn01366_c0), EC 2.4.2.2, 2.4.2.3
   Phosphate + H+ + Uridine <=> Ribose 1-phosphate + Uracil  (cytosol_0)
   Genes: fig_6666666_941704_peg_843

13. Cytidine:orthophosphate alpha-D-ribosyltransferase (rxn01648_c0), EC 2.4.2.2
   Phosphate + Cytidine + H+ <=> Ribose 1-phosphate + Cytosine  (cytosol_0)
   Genes: fig_6666666_941704_peg_843

14. ATP:deoxyuridine 5'-phosphotransferase (rxn01518_c0), EC 2.7.1.21
   Deoxyuridine + ATP <=> ADP + dUMP  (cytosol_0)
   Genes: fig_6666666_941704_peg_203

15. ATP dUMP phosphotransferase (rxn01517_c0), EC 2.7.4.4, 2.7.4.9
   ATP + dUMP <=> ADP + dUDP  (cytosol_0)
   Genes: fig_6666666_941704_peg_1207 or fig_6666666_941704_peg_1417 or fig_6666666_941704_peg_1252

16. 5,10-Methylenetetrahydrofolate:dUMP C-methyltransferase (rxn01520_c0), EC 2.1.1.45
   5-10-Methylenetetrahydrofolate + dUMP => Dihydrofolate + dTMP  (cytosol_0)
   Genes: fig_6666666_941704_peg_838

17. ATP:dTMP phosphotransferase (rxn01513_c0), EC 2.7.4.12, 2.7.4.13, 2.7.4.9
   ATP + dTMP <=> dTDP + ADP  (cytosol_0)
   Genes: fig_6666666_941704_peg_265

18. ATP dTDP phosphotransferase (rxn01512_c0), EC 2.7.4.6
   dTDP + ATP => ADP + TTP  (cytosol_0)

19. ATP:thymidine 5'-phosphotransferase (rxn01143_c0), EC 2.7.1.21
   Thymidine + ATP <=> ADP + dTMP  (cytosol_0)
   Genes: fig_6666666_941704_peg_203

20. Thymidylate 5'-phosphohydrolase (rxn01145_c0), EC 3.1.3.35, 3.1.3.5
   H2O + dTMP => Phosphate + Thymidine + H+  (cytosol_0)
   Genes: fig_6666666_941704_peg_1352

21. 2 Deoxyuridine 5 monophosphate phosphohydrolase (rxn01521_c0), EC 3.1.3.5
   H2O + dUMP => Deoxyuridine + Phosphate + H+  (cytosol_0)
   Genes: fig_6666666_941704_peg_1352

22. dCTP aminohydrolase (dUMP-forming) (rxn05059_c0), EC 3.5.4.30
   2 H2O + dCTP + H+ <=> NH3 + dUMP + PPi  (cytosol_0)
   Genes: fig_6666666_941704_peg_433

23. Cytidine-5'-monophosphate phosphohydrolase (rxn00363_c0), EC 3.1.3.5, 3.1.3.91
   H2O + CMP => Phosphate + Cytidine + H+  (cytosol_0)
   Genes: fig_6666666_941704_peg_1352

24. GTP:cytidine 5'-phosphotransferase (rxn00369_c0), EC 2.7.1.-, 2.7.1.48
   GTP + Cytidine <=> CMP + GDP  (cytosol_0)
   Genes: fig_6666666_941704_peg_1409

25. ATP:cytidine 5'-phosphotransferase (rxn00365_c0), EC 2.7.1.-, 2.7.1.213, 2.7.1.48
   ATP + Cytidine <=> CMP + ADP  (cytosol_0)
   Genes: fig_6666666_941704_peg_1409

26. Cytidine aminohydrolase (rxn01368_c0), EC 3.5.4.5
   H2O + Cytidine + H+ => NH3 + Uridine  (cytosol_0)
   Genes: fig_6666666_941704_peg_433 or fig_6666666_941704_peg_187

27. UTP:cytidine 5'-phosphotransferase (rxn00368_c0), EC 2.7.1.48
   UTP + Cytidine <=> CMP + UDP  (cytosol_0)
   Genes: fig_6666666_941704_peg_1409

28. (S)-Dihydroorotate amidohydrolase (rxn01465_c0), EC 3.5.2.3
   H2O + S-Dihydroorotate <=> N-Carbamoyl-L-aspartate + H+  (cytosol_0)
   Genes: fig_6666666_941704_peg_157

29. S dihydroorotate NAD plus oxidoreductase (rxn01361_c0), EC 1.3.1.14, 1.3.3.2
   S-Dihydroorotate + NAD => NADH + Orotate + H+  (cytosol_0)

30. Orotidine 5 phosphate diphosphate phospho alpha D ribosyl transferase (rxn01362_c0), EC 2.4.2.10
   PRPP + Orotate => Orotidylic acid + PPi  (cytosol_0)

31. orotidine 5 phosphate carboxy lyase UMP forming (rxn00710_c0), EC 4.1.1.23
   Orotidylic acid + H+ => UMP + CO2  (cytosol_0)

32. NADPH oxidized thioredoxin oxidoreductase (rxn05289_c0), EC 1.6.4.5, 1.8.1.9
   trdox + H+ + NADPH <=> trdrd + NADP  (cytosol_0)
   Genes: fig_6666666_941704_peg_59 or fig_6666666_941704_peg_259

33. UTP L glutamine amido ligase ADP forming (rxn00412_c0), EC 6.3.4.2
   H2O + UTP + L-Glutamine + ATP => CTP + ADP + Phosphate + L-Glutamate + 2 H+  (cytosol_0)
   Genes: fig_6666666_941704_peg_1739

34. UTP:ammonia ligase(ADP-forming) (rxn00410_c0), EC 6.3.4.2
   NH3 + UTP + ATP <=> CTP + ADP + Phosphate + 2 H+  (cytosol_0)
   Genes: fig_6666666_941704_peg_1739

35. dUTP nucleotidohydrolase (rxn01519_c0), EC 3.6.1.19, 3.6.1.23
   H2O + dUTP => dUMP + PPi  (cytosol_0)
   Genes: fig_6666666_941704_peg_12 or fig_6666666_941704_peg_1420

36. Carbamoyl-phosphate:L-aspartate carbamoyltransferase (rxn01018_c0), EC 2.1.3.2
   Carbamoylphosphate + L-Aspartate => N-Carbamoyl-L-aspartate + Phosphate + 2 H+  (cytosol_0)

37. dCMP aminohydrolase (rxn01217_c0), EC 3.5.4.12
   H2O + dCMP + H+ => NH3 + dUMP  (cytosol_0)
   Genes: fig_6666666_941704_peg_871

38. ATP:CMP phosphotransferase (rxn00364_c0), EC 2.7.4.14, 2.7.4.25
   CMP + ATP <=> CDP + ADP  (cytosol_0)
   Genes: fig_6666666_941704_peg_564

39. ATP dCMP phosphotransferase (rxn01219_c0), EC 2.7.4.14, 2.7.4.25
   dCMP + ATP <=> ADP + dCDP  (cytosol_0)
   Genes: fig_6666666_941704_peg_564

40. 5,6-Dihydrouracil amidohydrolase (rxn01626_c0), EC 3.5.2.2
   H2O + Hydrouracil => H+ + 3-Ureidopropanoate  (cytosol_0)
   Genes: fig_6666666_941704_peg_1623

41. 5,6-Dihydrothymine amidohydrolase (rxn02190_c0), EC 3.5.2.2
   H2O + Dihydrothymine => 3-Ureidoisobutyrate + H+  (cytosol_0)
   Genes: fig_6666666_941704_peg_1623